Organism: Paraburkholderia lycopersici. Proteins placed by automatic annotation (unreviewed entries).

Member: cellulose synthase (UDP-forming) (EC 2.4.1.12). Genes: SAMN05421548_10710 (A0A1G6LQE1)
  [(1->4)-beta-D-glucosyl](n) + UDP-alpha-D-glucose = [(1->4)-beta-D-glucosyl](n+1) + UDP + H(+) [RHEA:19929]
Other members. Genes: SAMN05421548_10714 (A0A1G6LQY4), SAMN05421548_10716 (A0A1G6LR45)

Pathway: bacterial cellulose biosynthesis (glycan metabolism) in Paraburkholderia lycopersici.
